DNA replication - Neobacillus drentensis
KEGG pathway ndt03030
Organism: Neobacillus drentensis (Prokaryotes > Bacteria > Bacilli > Neobacillus)
The steps and any description are KEGG's general ones. This genome's genes are matched to them by orthology.
Class: Genetic Information Processing > Replication and repair

## Genes
L1999_04260: 3'-5' exoribonuclease [K02342; EC 2.7.7.7]
L1999_03910: DNA polymerase III subunit epsilon [K02342; EC 2.7.7.7]
dnaE (L1999_23085): DNA polymerase III subunit alpha [K02337; EC 2.7.7.7]
L1999_08690: PolC-type DNA polymerase III [K03763; EC 2.7.7.7]
dnaX (L1999_00125): DNA polymerase III subunit gamma/tau [K02343; EC 2.7.7.7]
holB (L1999_00195): DNA polymerase III subunit delta' [K02341; EC 2.7.7.7]
holA (L1999_21990): DNA polymerase III subunit delta [K02340; EC 2.7.7.7]
dnaN (L1999_00010): DNA polymerase III subunit beta [K02338; EC 2.7.7.7]
L1999_14130: DNA helicase [K02314; EC 5.6.2.3]
dnaB (L1999_29410): replicative DNA helicase [K02314; EC 5.6.2.3]
dnaG (L1999_21755): DNA primase [K02316; EC 2.7.7.101]
L1999_20230: single-stranded DNA-binding protein [K03111]
ssb (L1999_29435): single-stranded DNA-binding protein [K03111]
L1999_19940: reverse transcriptase-like protein [K03469; EC 3.1.26.4]
L1999_19945: reverse transcriptase-like protein [K03469; EC 3.1.26.4]
L1999_08605: ribonuclease HII [K03470; EC 3.1.26.4]
rnhC (L1999_22865): ribonuclease HIII [K03471; EC 3.1.26.4]
polA (L1999_23005): DNA polymerase I [K02335; EC 2.7.7.7]
ligA (L1999_02260): NAD-dependent DNA ligase LigA [K01972; EC 6.5.1.2]
